NAD(+) biosynthesis in Desulforamulus profundi

Class: Cofactor biosynthesis. Proteins placed by automatic annotation (unreviewed entries).

Sub-pathway: iminoaspartate from L-aspartate (oxidase route)
Step 1 of 1: L-aspartate oxidase (EC 1.4.3.16). Genes: P378_10095 (A0A2C6MG39)
  L-aspartate + O2 = iminosuccinate + H2O2 [RHEA:25876]

Sub-pathway: nicotinate D-ribonucleotide from quinolinate
Step 1 of 1: nicotinate-nucleotide diphosphorylase (carboxylating) (EC 2.4.2.19). Genes: P378_10090 (A0A2C6MFE0)
  nicotinate beta-D-ribonucleotide + CO2 + diphosphate = quinolinate + 5-phospho-alpha-D-ribose 1-diphosphate + 2 H(+) [RHEA:12733]

Sub-pathway: deamido-NAD(+) from nicotinate D-ribonucleotide
Step 1 of 1: nicotinate-nucleotide adenylyltransferase (EC 2.7.7.18). Genes: nadD (P378_19450, A0A2C6L1G3), P378_15685 (A0A2C6M8S9)
  nicotinate beta-D-ribonucleotide + ATP + H(+) = deamido-NAD(+) + diphosphate [RHEA:22860]

Sub-pathway: NAD(+) from deamido-NAD(+) (L-Gln route)
Step 1 of 1: NAD(+) synthase (glutamine-hydrolyzing) (EC 6.3.5.1). Genes: nadE (P378_01725, A0A2C6L4A6)
  deamido-NAD(+) + L-glutamine + ATP + H2O = L-glutamate + AMP + diphosphate + NAD(+) + H(+) [RHEA:24384]

Sub-pathway: NAD(+) from deamido-NAD(+) (ammonia route)
Step 1 of 1: NAD(+) synthase (EC 6.3.1.5). Genes: nadE (P378_12535, A0A2C6M6T1)
  deamido-NAD(+) + NH4(+) + ATP = AMP + diphosphate + NAD(+) + H(+) [RHEA:21188]
